# Phosphonate and phosphinate metabolism - Paraburkholderia bonniea
KEGG pathway pbon00440
Organism: Paraburkholderia bonniea (Prokaryotes > Bacteria > Betaproteobacteria > Paraburkholderia)
The steps and any description are KEGG's general ones. This genome's genes are matched to them by orthology.
Class: Metabolism > Metabolism of other amino acids

Natural products containing carbon-phosphorous bonds, so-called C-P compounds, are derivatives of phosphonate and phosphinate with substitution of alkyl group for hydrogen of phosphorus-hydrogen bonds. C-P compounds have been found in many organisms, but only protists and bacteria, mostly Actinobacteria, have biosynthetic capacity. A common reaction in the biosynthetic pathway is C-P bond forming reaction from phosphoenolpyruvate (PEP) to phosphonopyruvate (PnPy) catalyzed by PEP phosphomutase. 2-Aminoethylphosphonate (AEP) is the most abundant C-P compound in the natural world. AEP derivatives include phosphonoprotein, phosphonoglycan, and phosphonolipid. Other known C-P compounds are bioactive substances used in medicine (antibiotics) and agriculture (herbicide) such as fosfomycin, FR-33289, rhizocticin, and bialaphos.

## Reactions
- Phosphoenolpyruvate <=> 3-Phosphonopyruvate (R00661, EC 5.4.2.9). Catalysed by phosphoenolpyruvate phosphomutase: aepX (QS306_15245).
- 3-Phosphonopyruvate => Phosphonoacetaldehyde. 3-Phosphonopyruvate <=> Phosphonoacetaldehyde + CO2 (R04053, EC 4.1.1.82). Catalysed by phosphonopyruvate decarboxylase: aepY (QS306_15250).
- 2-Aminoethylphosphonate => Phosphonoacetaldehyde. 2-Aminoethylphosphonate + Pyruvate <=> Phosphonoacetaldehyde + L-Alanine (R04152, EC 2.6.1.37). Catalysed by 2-aminoethylphosphonate-pyruvate transaminase: QS306_01825.
